A KEGG organism pathway
Organism: Anaerococcus vaginalis (Prokaryotes > Bacteria > other Bacillota > Anaerococcus)
Genes are placed on KEGG's reference pathway by orthology. The organism may not use every step.

[Reaction sequence 1]
1. D-Fructose 6-phosphate => D-Glucosamine 6-phosphate. L-Glutamine + D-Fructose 6-phosphate <=> L-Glutamate + D-Glucosamine 6-phosphate (R00768, EC 2.6.1.16). Catalysed by glutamine---fructose-6-phosphate transaminase (isomerizing): glmS (I6H45_01135).
2. D-Glucosamine 6-phosphate <=> alpha-D-Glucosamine 1-phosphate. alpha-D-Glucosamine 1-phosphate <=> D-Glucosamine 6-phosphate (R02060, EC 5.4.2.10). Catalysed by phosphoglucosamine mutase: I6H45_04345.
3. alpha-D-Glucosamine 1-phosphate => N-Acetyl-alpha-D-glucosamine 1-phosphate. Acetyl-CoA + alpha-D-Glucosamine 1-phosphate <=> CoA + N-Acetyl-alpha-D-glucosamine 1-phosphate (R05332, EC 2.3.1.157). Catalysed by bifunctional UDP-N-acetylglucosamine pyrophosphorylase / glucosamine-1-phosphate N-acetyltransferase: glmU (I6H45_04985).
4. N-Acetyl-alpha-D-glucosamine 1-phosphate => UDP-N-acetyl-alpha-D-glucosamine. UTP + N-Acetyl-alpha-D-glucosamine 1-phosphate <=> Diphosphate + UDP-N-acetyl-alpha-D-glucosamine (R00416, EC 2.7.7.23). Catalysed by bifunctional UDP-N-acetylglucosamine pyrophosphorylase / glucosamine-1-phosphate N-acetyltransferase: glmU.
5. UDP-N-acetyl-alpha-D-glucosamine => UDP-N-acetyl-3-(1-carboxyvinyl)-D-glucosamine. Phosphoenolpyruvate + UDP-N-acetyl-alpha-D-glucosamine <=> UDP-N-acetyl-3-(1-carboxyvinyl)-D-glucosamine + Orthophosphate (R00660, EC 2.5.1.7). Catalysed by UDP-N-acetylglucosamine 1-carboxyvinyltransferase: murA (I6H45_05905).
6. UDP-N-acetyl-3-(1-carboxyvinyl)-D-glucosamine => UDP-N-acetylmuramate. UDP-N-acetylmuramate + NAD+ <=> UDP-N-acetyl-3-(1-carboxyvinyl)-D-glucosamine + NADH + H+ (R03191, EC 1.3.1.98). Catalysed by UDP-N-acetylmuramate dehydrogenase: murB (I6H45_03755). Alternatively: UDP-N-acetylmuramate + NADP+ <=> UDP-N-acetyl-3-(1-carboxyvinyl)-D-glucosamine + NADPH + H+ (R03192, EC 1.3.1.98). Catalysed by UDP-N-acetylmuramate dehydrogenase: murB.

[Reaction sequence 2]
1. UDP-glucose => UDP-glucuronate. UDP-glucose + H2O + 2 NAD+ <=> UDP-glucuronate + 2 NADH + 2 H+ (R00286, EC 1.1.1.22). Catalysed by UDPglucose 6-dehydrogenase: I6H45_08145.
2. UDP-glucuronate <=> UDP-D-galacturonate (R01385, EC 5.1.3.6). Catalysed by UDP-glucuronate 4-epimerase: I6H45_08150.

[Reaction sequence 3 (genes listed for only part of it)]
1. alpha-D-Glucose => alpha-D-Glucose 6-phosphate. ATP + alpha-D-Glucose <=> ADP + alpha-D-Glucose 6-phosphate (R01786, EC 2.7.1.2). Catalysed by glucokinase: I6H45_04580.
2. alpha-D-Glucose 6-phosphate <=> D-Glucose 1-phosphate. D-Glucose 1-phosphate <=> alpha-D-Glucose 6-phosphate (R00959, EC 5.4.2.2). Catalysed by phosphoglucomutase: I6H45_04460.
3. D-Glucose 1-phosphate <=> UDP-glucose. Reaction R00289. No gene is listed for this step.

[Further reactions]
  D-Fructose 6-phosphate <=> D-Mannose 6-phosphate. D-Mannose 6-phosphate <=> D-Fructose 6-phosphate (R00772, EC 5.3.1.8). Catalysed by mannose-6-phosphate isomerase: I6H45_00420.
  UDP-glucose <=> UDP-alpha-D-galactose (R00291, EC 5.1.3.2). Catalysed by UDP-glucose 4-epimerase: galE (I6H45_07010), I6H45_08200.
  D-Glucosamine 6-phosphate => D-Fructose 6-phosphate. D-Glucosamine 6-phosphate + H2O <=> D-Fructose 6-phosphate + Ammonia (R00765, EC 3.5.99.6). Catalysed by glucosamine-6-phosphate deaminase: nagB (I6H45_08360).
  N-Acetyl-D-mannosamine 6-phosphate <=> N-Acetyl-D-glucosamine 6-phosphate. N-Acetyl-D-glucosamine 6-phosphate <=> N-Acetyl-D-mannosamine 6-phosphate (R02087, EC 5.1.3.9). Catalysed by N-acylglucosamine-6-phosphate 2-epimerase: I6H45_07540.
  N-Acetyl-D-glucosamine 6-phosphate => D-Glucosamine 6-phosphate. N-Acetyl-D-glucosamine 6-phosphate + H2O <=> D-Glucosamine 6-phosphate + Acetate (R02059, EC 3.5.1.25). Catalysed by N-acetylglucosamine-6-phosphate deacetylase: nagA (I6H45_08495).
  N-Acetyl-D-glucosamine => N-Acetyl-D-glucosamine 6-phosphate. Protein N(pi)-phospho-L-histidine + N-Acetyl-D-glucosamine <=> Protein histidine + N-Acetyl-D-glucosamine 6-phosphate (R05199, EC 2.7.1.193). Catalysed by sugar PTS system EIIA component: I6H45_05965.
  N-Acetylmuramic acid 6-phosphate <=> N-Acetyl-D-glucosamine 6-phosphate. (R)-Lactate + N-Acetyl-D-glucosamine 6-phosphate <=> N-Acetylmuramic acid 6-phosphate + H2O (R08555, EC 4.2.1.126). Catalysed by N-acetylmuramic acid 6-phosphate etherase: murQ (I6H45_08705).
  N-Acetylmuramate => N-Acetylmuramic acid 6-phosphate. N-Acetylmuramate + Protein N(pi)-phospho-L-histidine <=> N-Acetylmuramic acid 6-phosphate + Protein histidine (R08559, EC 2.7.1.192). Catalysed by sugar PTS system EIIA component: I6H45_05965.
  alpha-D-Glucose 6-phosphate <=> beta-D-Fructose 6-phosphate (R02740, EC 5.3.1.9). Catalysed by glucose-6-phosphate isomerase: I6H45_08380.
  alpha-D-Glucose 6-phosphate <=> D-Fructose 6-phosphate (R13199, EC 5.3.1.9). Catalysed by glucose-6-phosphate isomerase: I6H45_08380.
  D-Glucose 1-phosphate <=> ADP-glucose. ATP + D-Glucose 1-phosphate <=> Diphosphate + ADP-glucose (R00948, EC 2.7.7.27). Catalysed by glucose-1-phosphate adenylyltransferase: I6H45_04435, glgD (I6H45_04440).
  D-Mannose => D-Mannose 6-phosphate. Protein N(pi)-phospho-L-histidine + D-Mannose <=> Protein histidine + D-Mannose 6-phosphate (R02630, EC 2.7.1.191). Catalysed by mannose PTS system EIIA component: I6H45_00310; mannose PTS system EIIAB component: manX (I6H45_00805); mannose PTS system EIIC component: I6H45_00810; mannose PTS system EIID component: I6H45_00815.
  D-Glucose => alpha-D-Glucose 6-phosphate. Protein N(pi)-phospho-L-histidine + D-Glucose <=> Protein histidine + alpha-D-Glucose 6-phosphate (R02738, EC 2.7.1.199). Catalysed by sugar PTS system EIIA component: I6H45_05965; glucose PTS system EIICB or EIICBA component: I6H45_08015.

[Other genes on the map]
  I6H45_07535: dihydrodipicolinate synthase family protein [K01639; EC 4.1.3.3]

This pathway is Amino sugar and nucleotide sugar metabolism - Anaerococcus vaginalis.
KEGG pathway avg00520
Class: Metabolism > Glycan biosynthesis and metabolism

[Modules complete in this genome]
  UDP-GlcNAc biosynthesis, prokaryotes, Fru-6P => UDP-GlcNAc (M00909)
  UDP-MurNAc biosynthesis, Fru-6P => UDP-MurNAc (M00995)
  UDP-GlcA/GalA biosynthesis, UDP-Glc => UDP-GlcA => UDP-GalA (M00999)
